Phytoene biosynthesis in Colletotrichum higginsianum IMI 349063

Class: Carotenoid biosynthesis. Proteins placed by automatic annotation (unreviewed entries).

Sub-pathway: all-trans-phytoene from geranylgeranyl diphosphate
Step 1 of 1: 15-cis-phytoene synthase (EC 2.5.1.32); lycopene beta-cyclase (EC 5.5.1.19). Genes: CH63R_07462 (A0A1B7Y9P8)
  2 (2E,6E,10E)-geranylgeranyl diphosphate = 15-cis-phytoene + 2 diphosphate [RHEA:34475]
  gamma-carotene = all-trans-beta-carotene [RHEA:32239]
  all-trans-lycopene = gamma-carotene [RHEA:32219]
